AGORA2 Methyloversatilis universalis EHg5: Sulfur metabolism
Organism: Methyloversatilis universalis EHg5
12 reactions and 34 genes.
Reactions are grouped by the subsystem they have in other AGORA2 strains.

reaction | equation | compartment | EC | gene rule | PMID
ACOASL: S-Alkyl-L-cysteine S-oxide alkyl-sulfenate-lyase | S-Alkyl-L-cysteine S-oxide <-> 2-aminoacrylic acid + Alkyl sulfenate | cytoplasm | - | METUNV2_RS0108960 | -
APSRmq: Adenosine phosphosulfate reductase (Menaquinol) | Menaquinol 8 + Phosphoadenosine phosphosulfate -> 2 H+ + Menaquinone 8 + adenosine 3,5-bismonophosphate(4-) + Sulfite | cytoplasm | 1.8.4.8 | 999628.3.663_12.peg | -
AMPSO3OX: AMP,sulfite:(FAD) oxidoreductase | AMP + FAD + 2 H+ + Sulfite <-> 5-adenylyl sulfate(2-) + FADH2 | cytoplasm | 1.8.99.2 | METUNV2_RS0109120 and METUNV2_RS0109115 | -
SULRi: sulfite reductase (NADPH2) | 5 H+ + 3 NADPH + Sulfite -> 3 H2O + Hydrogen sulfide + 3 NADP+ | cytoplasm | 1.8.1.2 | 999628.3.665_14.peg | -
TSULST: Thiosulfate thiol sulfurtransferase | 2 Reduced glutathione + thiosulfate(2-) <-> Oxidized glutathione + Hydrogen sulfide + Sulfite | cytoplasm | - | METUNV2_RS0112565 or METUNV2_RS0108855 or WP_018229114.1 or WP_018228770.1 or METUNV2_RS0106990 | -
H2O2OR: thiol-containing-reductant:hydroperoxide oxidoreductase | 2 Aryl thiol + Hydroperoxide <-> H2O + alcohol + Oxidized thiol-containing reductant (R-S-S-R) | cytoplasm | - | WP_018228907.1 or WP_018229323.1 or WP_018228961.1 or WP_018228739.1 | -
MESAAOR: 2-mercaptoethanesulfonate,acetoacetate:NADP+ oxidoreductase | Acetoacetate + Coenzyme M + NADP+ <-> CO2 + NADPH + 2-(2-Oxopropylthio)ethanesulfonate | cytoplasm | - | WP_018229813.1 | -
MPTGPH: S-Methyl-3-phospho-1-thio-D-glycerate phosphohydrolase | H2O + S-Methyl-3-phospho-1-thio-D-glycerate <-> H+ + S-Methyl-1-thio-D-glycerate + phosphate | cytoplasm | - | METUNV2_RS0100120 or METUNV2_RS0113900 | -
SADT2: Sulfate adenyltransferase | ATP + GTP + H2O + sulfate -> 5-adenylyl sulfate(2-) + GDP + phosphate + Diphosphate | cytoplasm | 2.7.7.4 | (METUNV2_RS0110445 or METUNV2_RS0107630) and (METUNV2_RS0107625 or METUNV2_RS0110440) | -
TFMO2: FMN-dependent monooxygenase taurine | Reduced FMN + O2 + Taurine -> Aminoacetaldehyde + FMN + H2O + H+ + Sulfite | cytoplasm | - | WP_018229131.1 or WP_018229177.1 or WP_018229482.1 or METUNV2_RS0108950 or METUNV2_RS0108935 or WP_018229132.1 or METUNV2_RS0110735 or METUNV2_RS0110725 or METUNV2_RS0109205 or METUNV2_RS0108945 or METUNV2_RS0110760 | -
PAAMOR: AMP,sulfite:thioredoxin-disulfide oxidoreductase(adenosine-5-phosphosulfate-forming) | H2O + Phosphoadenosine phosphosulfate + Reduced thioredoxin -> AMP + 2 H+ + phosphate + Sulfite + Oxidized thioredoxin | cytoplasm | 1.8.4.10 | METUNV2_RS0103405 and METUNV2_RS0103405 | -
TRDRr: Thioredoxin reductase (EC 1.8.1.9) | H+ + NADPH + Oxidized thioredoxin <-> NADP+ + Reduced thioredoxin | cytoplasm | 1.8.1.9 | METUNV2_RS0112525 | -

Genes: METUNV2_RS0108960, METUNV2_RS0109120, METUNV2_RS0109115, 999628.3.663_12.peg, WP_018228907.1, WP_018229323.1, WP_018228961.1, WP_018228739.1, WP_018229813.1, METUNV2_RS0100120, METUNV2_RS0113900, METUNV2_RS0103405, METUNV2_RS0110445, METUNV2_RS0107630, METUNV2_RS0107625, METUNV2_RS0110440, 999628.3.665_14.peg, WP_018229131.1, WP_018229177.1, WP_018229482.1, METUNV2_RS0108950, METUNV2_RS0108935, WP_018229132.1, METUNV2_RS0110735, METUNV2_RS0110725, METUNV2_RS0109205, METUNV2_RS0108945, METUNV2_RS0110760, METUNV2_RS0112525, METUNV2_RS0112565, METUNV2_RS0108855, WP_018229114.1, WP_018228770.1, METUNV2_RS0106990